Riboflavin biosynthesis in Lupinus angustifolius

Class: Cofactor biosynthesis. Proteins placed by automatic annotation (unreviewed entries).

Sub-pathway: 5-amino-6-(D-ribitylamino)uracil from GTP
Step 1 of 4: GTP cyclohydrolase II (EC 3.5.4.25). Genes: TanjilG_00383 (A0A1J7I8M0), TanjilG_09006 (A0A4P1QPB9), TanjilG_30232 (A0A4P1R7A2)
  GTP + 4 H2O = 2,5-diamino-6-hydroxy-4-(5-phosphoribosylamino)-pyrimidine + formate + 2 phosphate + 3 H(+) [RHEA:23704]
Step 3 of 4. Genes: TanjilG_00026 (A0A4P1QSS8)
  2,5-diamino-6-hydroxy-4-(5-phosphoribosylamino)-pyrimidine + H2O = 2,5,6-triamino-4-hydroxypyrimidine + D-ribose 5-phosphate [RHEA:23436]
  5-amino-6-(5-phospho-D-ribosylamino)uracil + H2O = 5,6-diaminouracil + D-ribose 5-phosphate [RHEA:55020]

Sub-pathway: riboflavin from 2-hydroxy-3-oxobutyl phosphate and 5-amino-6-(D-ribitylamino)uracil
Step 1 of 2: 6,7-dimethyl-8-ribityllumazine synthase (EC 2.5.1.78). Genes: TanjilG_06139 (A0A394DEG0), TanjilG_25377 (A0A4P1RV32)
  (2S)-2-hydroxy-3-oxobutyl phosphate + 5-amino-6-(D-ribitylamino)uracil = 6,7-dimethyl-8-(1-D-ribityl)lumazine + phosphate + 2 H2O + H(+) [RHEA:26152]

Not placed at a step:
Other members. Genes: TanjilG_15327 (A0A1J7GWG7)
